Organism: Solanum melongena
Source: EggplantCyc enzyme list, placed on PMN pathways by enzyme name (computationally predicted pathway/genome database)

Reaction steps:
1. dehydroascorbate + 2 glutathione => L-ascorbate + glutathione disulfide (EC 1.8.5.1)
   enzyme: dehydroascorbate reductase, encoded by SME2.5_12773.1_G00003.1, SME2.5_02138.1_G00005.1, SME2.5_02877.1_G00007.1, SME2.5_01223.1_G00006.1, SME2.5_01757.1_G00009.1
   follows step 4
2. 2 L-ascorbate + hydrogen peroxide + 2 H+ => 2 monodehydroascorbate radical + 2 H2O (EC 1.11.1.11)
   enzyme: L-ascorbate peroxidase, encoded by SME2.5_02306.1_G00004.1, SME2.5_03304.1_G00005.1, SME2.5_03820.1_G00002.1, SME2.5_03820.1_G00004.1, SME2.5_04782.1_G00003.1, SME2.5_00581.1_G00008.1, SME2.5_00749.1_G00007.1, SME2.5_00003.1_G00008.1, SME2.5_00015.1_G00041.1, SME2.5_00015.1_G00042.1
   follows step 3
3. H+ + 2 monodehydroascorbate radical + NADPH => 2 L-ascorbate + NADP+ + 2 H+ (EC 1.6.5)
   no enzyme is linked to this step in the database
4. 2 monodehydroascorbate radical => L-ascorbate + dehydroascorbate + 2 H+ (spontaneous)
   follows step 2

Genes (15): SME2.5_12773.1_G00003.1, SME2.5_02138.1_G00005.1, SME2.5_02877.1_G00007.1, SME2.5_01223.1_G00006.1, SME2.5_01757.1_G00009.1, SME2.5_02306.1_G00004.1, SME2.5_03304.1_G00005.1, SME2.5_03820.1_G00002.1, SME2.5_03820.1_G00004.1, SME2.5_04782.1_G00003.1, SME2.5_00581.1_G00008.1, SME2.5_00749.1_G00007.1, SME2.5_00003.1_G00008.1, SME2.5_00015.1_G00041.1, SME2.5_00015.1_G00042.1

Pathway name: ascorbate glutathione cycle

Identifier: PWY-2261
Synonyms: hydrogen peroxide detoxification
Pathway class: Reactive Oxygen Species Degradation
Evidence in the reference record: computational

Summary (from the reference record of this pathway):
Many metabolic processes, including respiration, photosynthetic electron transport and oxidation of glycolate in photorespiration, generate active oxygen species such as singleton oxygen and hydrogen peroxide. The toxic singleton oxygen and hydrogen peroxide can damage membrane lipids and certain enzymes and thus interrupt the cell function. The ascorbate-glutathione cycle scavenges hydrogen peroxide. In this cycle, ascorbate and glutathione are not consumed. They transfer reducing power from NADPH and reduce hydrogen peroxide to H2O. Hydrogen peroxide is reduced to H2O by ascorbate peroxidase using ascorbate, which generates monodehydroascorbate. Monodehydroascorbate is a radical. It can be reduced to ascorbate by monodehydroascorbate reductase. If not reduced rapidly, monodehydroascorbate is disproportionated into ascorbate and dehydroascorbate. Dehydroascorbate is reduced to ascorbate by dehydroascorbate reductase using reduced glutathione as the reducing agent. Oxidized glutathione is in-turn reduced by glutathione reductase using NADPH. The ascorbate-glutathione cycle presents in at least four different subcellular locations including the cytosol, chloroplast, mitochondrion and peroxisome. Studies of the Arabidopsis enzymes of the pathway show that the same set of enzymes, including ascorbate peroxidase, monodehydroascorbate reductase and glutathione reductase, are dual targeted to chloroplast and mitochondrion[PMID 12954611].
